Lipoate biosynthesis in Streptomonospora litoralis M2

Genome GCF_004323735.1 (Actinomycetota); 2 of 3 orthologous groups present.

- LipA, Lipoate synthase (COG0320; EC 2.8.1.8): EKD16_RS09580 (WP_131098064.1, 313 aa)
  [[Fe-S] cluster scaffold protein carrying a second [4Fe-4S](2+) cluster] + N(6)-octanoyl-L-lysyl-[protein] + 2 oxidized [2Fe-2S]-[ferredoxin] + 2 S-adenosyl-L-methionine + 4 H(+) = [[Fe-S] cluster scaffold protein] + N(6)-[(R)-dihydrolipoyl]-L-lysyl-[protein] + 4 Fe(3+) + 2 hydrogen sulfide + 2 5'-deoxyadenosine + 2 L-methionine + 2 reduced [2Fe-2S]-[ferredoxin]
- LipB, Lipoate-protein ligase B (COG0321; EC 2.3.1.181): EKD16_RS09585 (WP_131098065.1, 238 aa)
  octanoyl-[ACP] + L-lysyl-[protein] = N(6)-octanoyl-L-lysyl-[protein] + holo-[ACP] + H(+)
Not found in this genome: LplA (COG0095)
